Organism: Halomonas urmiana. Proteins placed by automatic annotation (unreviewed entries).

Sub-pathway: D-ribose 5-phosphate from beta-D-ribopyranose
Step 1 of 2: D-ribose pyranase (EC 5.4.99.62). Genes: rbsD (FEI13_06910, A0A5R8MJ55)
  beta-D-ribopyranose = beta-D-ribofuranose [RHEA:25432]

Pathway: D-ribose degradation (carbohydrate metabolism) in Halomonas urmiana.
